Organism: Aurantiacibacter spongiae. Proteins placed by automatic annotation (unreviewed entries).

Sub-pathway: phosphatidylethanolamine from CDP-diacylglycerol
Step 2 of 2: phosphatidylserine decarboxylase (EC 4.1.1.65). Genes: psd (EG799_13160, A0A3N5D0E5), psd (EG799_07990, A0A3N5DLB1)
  a 1,2-diacyl-sn-glycero-3-phospho-L-serine + H(+) = a 1,2-diacyl-sn-glycero-3-phosphoethanolamine + CO2 [RHEA:20828]

Pathway: phosphatidylethanolamine biosynthesis (phospholipid metabolism) in Aurantiacibacter spongiae.
